Galactose metabolism - Chlorocebus sabaeus (green monkey)
KEGG pathway csab00052
Organism: Chlorocebus sabaeus (green monkey) (Eukaryotes > Animals > Mammals > Primates)
Genes are placed on KEGG's reference pathway by orthology. The organism may not use every step.
Class: Metabolism > Carbohydrate metabolism

Galactose degradation, Leloir pathway, galactose => alpha-D-glucose-1P (module M00632, complete in this genome):
1) D-Galactose <=> alpha-D-Galactose (R10619, EC 5.1.3.3). Catalysed by aldose 1-epimerase: GALM (103220452).
2) alpha-D-Galactose => alpha-D-Galactose 1-phosphate. ATP + alpha-D-Galactose <=> ADP + alpha-D-Galactose 1-phosphate (R01092, EC 2.7.1.6). Catalysed by galactokinase: GALK1 (103243034).
3) alpha-D-Galactose 1-phosphate + UDP-glucose <=> UDP-alpha-D-galactose + D-Glucose 1-phosphate. UDP-glucose + alpha-D-Galactose 1-phosphate <=> D-Glucose 1-phosphate + UDP-alpha-D-galactose (R00955, EC 2.7.7.12). Catalysed by UDPglucose--hexose-1-phosphate uridylyltransferase: GALT (103219256).
4) UDP-alpha-D-galactose <=> UDP-glucose. UDP-glucose <=> UDP-alpha-D-galactose (R00291, EC 5.1.3.2). Catalysed by UDP-glucose 4-epimerase: GALE (103225388).

Further reactions:
* D-Galactose <=> Galactitol. D-Galactose + NADH + H+ <=> Galactitol + NAD+ (R01093, EC 1.1.1.21). Catalysed by aldehyde reductase: AKR1B1 (103226928), 103226929, 103226931, 103226932.
* D-Tagatose 6-phosphate <=> D-Tagatose 1,6-bisphosphate. D-Tagatose 6-phosphate + ATP <=> D-Tagatose 1,6-bisphosphate + ADP (R03236, EC 2.7.1.11). Catalysed by 6-phosphofructokinase 1: PFKP (103237780), PFKL (103219799), PFKM (103238217).
* D-Tagatose 6-phosphate <=> D-Tagatose 1,6-bisphosphate. CTP + D-Tagatose 6-phosphate <=> CDP + D-Tagatose 1,6-bisphosphate (R03237, EC 2.7.1.11). Catalysed by 6-phosphofructokinase 1: PFKP, PFKL, PFKM.
* D-Tagatose 6-phosphate <=> D-Tagatose 1,6-bisphosphate. UTP + D-Tagatose 6-phosphate <=> UDP + D-Tagatose 1,6-bisphosphate (R03238, EC 2.7.1.11). Catalysed by 6-phosphofructokinase 1: PFKP, PFKL, PFKM.
* D-Tagatose 6-phosphate <=> D-Tagatose 1,6-bisphosphate. ITP + D-Tagatose 6-phosphate <=> IDP + D-Tagatose 1,6-bisphosphate (R03239, EC 2.7.1.11). Catalysed by 6-phosphofructokinase 1: PFKP, PFKL, PFKM.
* D-Galactose <=> Galactitol. D-Galactose + NADPH + H+ <=> Galactitol + NADP+ (R01095, EC 1.1.1.21). Catalysed by aldehyde reductase: AKR1B1, 103226929, 103226931, 103226932.
* UDP-alpha-D-galactose => Lactose. UDP-alpha-D-galactose + D-Glucose <=> UDP + Lactose (R00503, EC 2.4.1.22). Catalysed by alpha-lactalbumin: LALBA (103238238); beta-1,4-galactosyltransferase 1: B4GALT1 (103219294); beta-1,4-galactosyltransferase 2: B4GALT2 (103224947).
* Lactose => alpha-D-Glucose + D-Galactose. Lactose + H2O <=> alpha-D-Glucose + D-Galactose (R01678, EC 3.2.1.108, 3.2.1.23). Catalysed by lactase-phlorizin hydrolase: LCT (103216991); beta-galactosidase: GLB1 (103241840).
* alpha-D-Glucose <=> alpha-D-Glucose 6-phosphate. ATP + alpha-D-Glucose <=> ADP + alpha-D-Glucose 6-phosphate (R01786, EC 2.7.1.1, 2.7.1.2). Catalysed by hexokinase: HK1 (103216074), HKDC1 (103216076), HK3 (103245036), HK2 (103220012); glucokinase: GCK (103226145).
* alpha-D-Glucose 6-phosphate <=> alpha-D-Glucose. alpha-D-Glucose 6-phosphate + H2O <=> alpha-D-Glucose + Orthophosphate (R01788, EC 3.1.3.9). Catalysed by glucose-6-phosphatase: G6PC3 (103243337), G6PC1 (103243379), G6PC2 (103217259).
* alpha-D-Galactosyl-(1->3)-1D-myo-inositol <=> D-Galactose + myo-Inositol. alpha-D-Galactosyl-(1->3)-1D-myo-inositol + H2O <=> myo-Inositol + D-Galactose (R01194, EC 3.2.1.22). Catalysed by alpha-galactosidase: GLA (103232361).
* Raffinose => Sucrose. Raffinose + H2O <=> D-Galactose + Sucrose (R01103, EC 3.2.1.22). Catalysed by alpha-galactosidase: GLA.
* Sucrose => D-Glucose + D-Fructose. Sucrose + H2O <=> D-Fructose + D-Glucose (R00801, EC 3.2.1.10, 3.2.1.20, 3.2.1.48). Catalysed by sucrase-isomaltase: SI (103221316); maltase-glucoamylase: MGAM (103227042), MGAM2 (103227409); lysosomal alpha-glucosidase: GAA (103243690).
* Melibiose => D-Galactose + D-Glucose. Melibiose + H2O <=> D-Galactose + D-Glucose (R01101, EC 3.2.1.22). Catalysed by alpha-galactosidase: GLA.
* Stachyose => D-Galactose + Raffinose. Stachyose + H2O <=> Raffinose + D-Galactose (R03634, EC 3.2.1.22). Catalysed by alpha-galactosidase: GLA.
* D-Gal alpha 1->6D-Gal alpha 1->6D-Glucose => Melibiose + D-Galactose. D-Gal alpha 1->6D-Gal alpha 1->6D-Glucose + H2O <=> D-Galactose + Melibiose (R05549, EC 3.2.1.22). Catalysed by alpha-galactosidase: GLA.
* D-Glucose 1-phosphate <=> UDP-glucose. UTP + D-Glucose 1-phosphate <=> Diphosphate + UDP-glucose (R00289, EC 2.7.7.9). Catalysed by UTP--glucose-1-phosphate uridylyltransferase: UGP2 (103220171).
* D-Glucose 1-phosphate <=> alpha-D-Glucose 6-phosphate (R00959, EC 5.4.2.2). Catalysed by phosphoglucomutase: PGM1 (103224690); phosphoglucomutase / phosphopentomutase: PGM2 (103246223).
* 3-beta-D-Galactosyl-sn-glycerol <=> Glycerol + D-Galactose. 3-beta-D-Galactosyl-sn-glycerol + H2O <=> D-Galactose + Glycerol (R01104, EC 3.2.1.22). Catalysed by alpha-galactosidase: GLA.
* Epimelibiose <=> D-Mannose + D-Galactose. Epimelibiose + H2O <=> D-Mannose + D-Galactose (R01329, EC 3.2.1.22). Catalysed by alpha-galactosidase: GLA.
* Melibiitol <=> D-Sorbitol + D-Galactose. Melibiitol + H2O <=> D-Sorbitol + D-Galactose (R02926, EC 3.2.1.22). Catalysed by alpha-galactosidase: GLA.

Compounds on the reference map, across all species:
UDP-glucose; D-Glucose; UDP-alpha-D-galactose; D-Fructose 6-phosphate; Sucrose; D-Fructose; D-Glucose 1-phosphate; Glycerone phosphate; Glycerol; D-Glyceraldehyde 3-phosphate; D-Galactose; myo-Inositol; D-Mannose; Lactose; alpha-D-Glucose; alpha-D-Galactose 1-phosphate; Raffinose; D-Glyceraldehyde; alpha-D-Glucose 6-phosphate; D-Sorbitol; D-Tagatose; D-Galactonate; alpha-D-Galactose; D-Tagatose 6-phosphate; D-Galactose 6-phosphate; N-Acetyl-D-galactosamine; 2-Dehydro-3-deoxy-D-galactonate; alpha-D-Galactosyl-(1->3)-1D-myo-inositol; 2-Dehydro-3-deoxy-6-phospho-D-galactonate; Stachyose; Galactitol; D-Galactosamine; D-Galactono-1,5-lactone; D-Galactono-1,4-lactone; UDP-alpha-D-galactofuranose; D-Tagatose 1,6-bisphosphate; Lactose 6'-phosphate; Melibiitol; Epimelibiose; 3-beta-D-Galactosyl-sn-glycerol; Melibiose; D-Gal alpha 1->6D-Gal alpha 1->6D-Glucose; Galactan; Galactitol 1-phosphate; N-Acetyl-D-galactosamine 6-phosphate; D-Galactosamine 6-phosphate

Modules complete in this genome:
* Galactose degradation, Leloir pathway, galactose => alpha-D-glucose-1P (M00632)
* UDP-Gal biosynthesis, Gal => UDP-Gal (M00554)

Related pathways:
* Glycolysis / Gluconeogenesis; Pentose phosphate pathway; Pentose and glucuronate interconversions; Fructose and mannose metabolism; Amino sugar and nucleotide sugar metabolism
